Glycolysis in Amycolatopsis keratiniphila

Class: Carbohydrate degradation. Proteins placed by automatic annotation (unreviewed entries).

Sub-pathway: D-glyceraldehyde 3-phosphate and glycerone phosphate from D-glucose
Step 2 of 4: glucose-6-phosphate isomerase (EC 5.3.1.9). Genes: pgi (AORI_2794, R4SYZ3)
  alpha-D-glucose 6-phosphate = beta-D-fructose 6-phosphate [RHEA:11816]
Step 3 of 4: diphosphate--fructose-6-phosphate 1-phosphotransferase (EC 2.7.1.90). Genes: pfk (AORI_2423, R4SXZ2)
  beta-D-fructose 6-phosphate + diphosphate = beta-D-fructose 1,6-bisphosphate + phosphate + H(+) [RHEA:13613]
Step 4 of 4: fructose-bisphosphate aldolase (EC 4.1.2.13). Genes: fbaA (AORI_7850, R4TE28)
  beta-D-fructose 1,6-bisphosphate = D-glyceraldehyde 3-phosphate + dihydroxyacetone phosphate [RHEA:14729]

Sub-pathway: D-glyceraldehyde 3-phosphate from glycerone phosphate
Step 1 of 1: triose-phosphate isomerase (EC 5.3.1.1). Genes: tpiA (AORI_2787, R4SPB8)
  D-glyceraldehyde 3-phosphate = dihydroxyacetone phosphate [RHEA:18585]

Sub-pathway: pyruvate from D-glyceraldehyde 3-phosphate
Step 2 of 5: phosphoglycerate kinase (EC 2.7.2.3). Genes: pgk (AORI_2786, R4T3Y6)
  (2R)-3-phosphoglycerate + ATP = (2R)-3-phospho-glyceroyl phosphate + ADP [RHEA:14801]
Step 3 of 5: phosphoglycerate mutase (2,3-diphosphoglycerate-dependent) (EC 5.4.2.11); phosphoglycerate mutase (2,3-diphosphoglycerate-independent) (EC 5.4.2.12). Genes: gpm (AORI_0463, R4SWD1)
  (2R)-2-phosphoglycerate = (2R)-3-phosphoglycerate [RHEA:15901]
Step 4 of 5: phosphopyruvate hydratase (EC 4.2.1.11). Genes: eno (AORI_6996, R4TGZ6)
  (2R)-2-phosphoglycerate = phosphoenolpyruvate + H2O [RHEA:10164]
Step 5 of 5: pyruvate kinase (EC 2.7.1.40). Genes: pyk (AORI_2431, R4SN96)
  pyruvate + ATP = phosphoenolpyruvate + ADP + H(+) [RHEA:18157]
